Organism: Lawsonibacter asaccharolyticus OA10, genome GCF_022453915.1 (Clostridia); 1 of 5 orthologous groups of one pathway present.

- Lpd, Dihydrolipoyl dehydrogenase (COG1249; EC 1.8.1.4): L9O85_RS13655 (WP_277102852.1, 642 aa)
  N(6)-[(R)-dihydrolipoyl]-L-lysyl-[protein] + NAD(+) = N(6)-[(R)-lipoyl]-L-lysyl-[protein] + NADH + H(+)
Not found in this genome: GcvP1 (COG0403), GcvP2 (COG1003), GcvT (COG0404), GcvH (COG0509)

Pathway or system: Glycine cleavage.
